L-tyrosine biosynthesis in Aspergillus candidus

Class: Amino-acid biosynthesis. Proteins placed by automatic annotation (unreviewed entries).

Sub-pathway: (4-hydroxyphenyl)pyruvate from prephenate (NADP(+) route)
Step 1 of 1: prephenate dehydrogenase (NADP(+)) (EC 1.3.1.13). Genes: BDW47DRAFT_107199 (A0A2I2F9E1)
  prephenate + NADP(+) = 3-(4-hydroxyphenyl)pyruvate + CO2 + NADPH [RHEA:21640]
